A KEGG organism pathway
Organism: Chamaea fasciata (wrentit) (Eukaryotes > Animals > Birds > Passeriformes)
Projected from a reference pathway through KEGG orthologs, so not all of it need apply to this organism.
Only part of this genome's gene assignments is listed here.

## Interactions and regulation (reference wiring, genes placed by orthology)
CLDN10 group (CLDN10, CLDN34, CLDN20, CLDN23, CLDN1, CLDN11, CLDN16, CLDN18, CLDN12, CLDN5, CLDN3, CLDN2, CLDN25, 136290620 [CLDN], 136295440 [CLDN], 136299879 [CLDN], 136299891 [CLDN], 136300536 [CLDN], 136303074 [CLDN], 136303093 [CLDN]) binds CLDN10 group.
OCLN binds OCLN.
F11R binds F11R and ITGB2.
CD86 activates CD28 and CTLA4.
VSIR activates IGSF11.
F11R binds JAM2 and JAM3.
JAM3 binds JAM2 and JAM3.
JAM2 binds JAM2 and JAM3.
ESAM binds ESAM.
136296136 [CDH5] binds 136296136 [CDH5].
JAM3 binds ITGB2.
NCAM1 binds NCAM1.
NEGR1 binds NEGR1.
NFASC binds the complex of CNTNAP1 + CNTN1.
136296020 [CDH1] activates 136296020 [CDH1].
PECAM1 binds PECAM1.
CD99/CD99L2 binds CD99/CD99L2.
JAM2 binds the complex of ITGB1 + ITGA4.
LRRC4C activates NTNG1.
MPZ/136305424 [MPZ] binds MPZ/136305424 [MPZ].
136296020 [CDH1] binds 136296020 [CDH1].
JAM3 binds ITGB2.
SELE binds GLG1.
PTPRS binds SLITRK1/SLITRK2/SLITRK6.
PECAM1 activates PECAM1.
NCAM1 activates NCAM1.
CADM3 binds CADM3.
PTPRM binds PTPRM.
NFASC binds the complex of CNTNAP1 + CNTN1.
136296014 [CDH3] binds 136296014 [CDH3].
CDH4 activates CDH4.
CDH15 binds CDH15.

## Genes
CD86 (136284963): CD86 antigen [K05413]
136296020: cadherin 1, type 1, E-cadherin [K05689]
PTPRM (136289409): receptor-type tyrosine-protein phosphatase mu [K05693; EC 3.1.3.48]
PTPRF (136294675): receptor-type tyrosine-protein phosphatase F [K05695; EC 3.1.3.48]
ITGB1 (136298926): integrin beta 1 [K05719]
CLDN10 (136285325): claudin [K06087]
CLDN34 (136286078): claudin [K06087]
CLDN20 (136287724): claudin [K06087]
136290620: claudin [K06087]
CLDN23 (136291257): claudin [K06087]
CLDN1 (136295083): claudin [K06087]
CLDN11 (136295255): claudin [K06087]
CLDN16 (136295347): claudin [K06087]
136295440: claudin [K06087]
CLDN18 (136295535): claudin [K06087]
CLDN12 (136297710): claudin [K06087]
CLDN5 (136298730): claudin [K06087]
CLDN3 (136299849): claudin [K06087]
136299879: claudin [K06087]
136299891: claudin [K06087]
CLDN2 (136300227): claudin [K06087]
136300536: claudin [K06087]
CLDN25 (136300916): claudin [K06087]
136303074: claudin [K06087]
136303093: claudin [K06087]
OCLN (136302122): occludin [K06088]
F11R (136302953): junctional adhesion molecule 1 [K06089]
SDC1 (136287340): syndecan 1 [K06257]
CD4 (136284936): T-cell surface glycoprotein CD4 [K06454]
ITGB2 (136293126): integrin beta 2 [K06464]
CD28 (136293246): CD28 antigen [K06470]
PECAM1 (136299237): platelet endothelial cell adhesion molecule isoform X1 [K06471]
PTPRC (136294506): receptor-type tyrosine-protein phosphatase C [K06478; EC 3.1.3.48]
ITGA4 (136293260): integrin alpha 4 [K06483]
ITGA6 (136293308): integrin alpha 6 [K06485]
ITGAV (136293133): integrin alpha V [K06487]
NCAM1 (136300843): neural cell adhesion molecule [K06491]
SELE (136294898): selectin, endothelial cell [K06494]
CD99 (136285373): CD99 antigen [K06520]
CD99L2 (136300320): CD99 antigen [K06520]
136296136: cadherin 5, type 2, VE-cadherin [K06533]
CTLA4 (136292962): cytotoxic T-lymphocyte-associated protein 4 [K06538]
ALCAM (136284771): activated leukocyte cell adhesion molecule [K06547]
ITGA8 (136297957): integrin alpha 8 [K06584]
ITGA9 (136293619): integrin alpha 9 [K06585]
ITGB8 (136296730): integrin beta 8 [K06591]
NECTIN3 (136284692): poliovirus receptor-related protein 3 [K06592]
JAM2 (136305328): junctional adhesion molecule 2 [K06735]
136288089: programmed cell death 1 ligand 1 [K06745]
NFASC (136301073): neurofascin [K06757]
CNTN1 (136289370): contactin 1 [K06759]
NEO1 (136297058): neogenin [K06766]
MPZ (136303266): myelin protein zero [K06770]
136305424: myelin protein zero [K06770]
NEGR1 (136294852): neuronal growth regulator 1 [K06775]
PTPRS (136302150): receptor-type tyrosine-protein phosphatase S [K06778; EC 3.1.3.48]
CADM3 (136302868): cell adhesion molecule 3 [K06780]
JAM3 (136300922): junctional adhesion molecule 3 [K06785]
ESAM (136300936): endothelial cell adhesion molecule [K06787]
IGSF11 (136284836): immunoglobulin superfamily, member 11 [K06791]
136296014: cadherin 3, type 1, P-cadherin [K06796]
CDH4 (136298466): cadherin 4, type 1, R-cadherin [K06797]
CDH15 (136295998): cadherin 15, M-cadherin [K06809]
GLG1 (136295795): Golgi apparatus protein 1 [K06816]
NLGN4X (136285516): neuroligin [K07378]
NLGN1 (136295268): neuroligin [K07378]
NLGN3 (136300232): neuroligin [K07378]
CNTNAP1 (136301746): contactin associated protein 1 [K07379]
NTNG1 (136294528): netrin-G1 [K07522]
LRRC4C (136292323): netrin-G1 ligand [K07523]
SDC3 (136301302): syndecan 3 [K16337]
SDC4 (136298154): syndecan 4 [K16338]
NTNG2 (136299597): netrin-G2 [K16359]
VSIR (136294264): V-type immunoglobulin domain-containing suppressor of T-cell activation [K23268]
SLITRK1 (136285313): SLIT and NTRK-like protein 1 [K25832]
SLITRK2 (136300306): SLIT and NTRK-like protein 2 [K25833]
SLITRK3 (136295238): SLIT and NTRK-like protein 3 [K25834]
SLITRK6 (136285314): SLIT and NTRK-like protein 6 [K25837]

Name of this pathway: Cell adhesion molecules - Chamaea fasciata (wrentit)
KEGG pathway cfai04514
Class: Environmental Information Processing > Signaling molecules and interaction
